Guanine degradation in Bisbaumannia pacifica

Class: Purine metabolism. Proteins placed by automatic annotation (unreviewed entries).

Sub-pathway: xanthine from guanine
Step 1 of 1: guanine deaminase (EC 3.5.4.3). Genes: guaD (HPA02_02170, A0A510X3E6)
  guanine + H2O + H(+) = xanthine + NH4(+) [RHEA:14665]
